Pathway: Riboflavin metabolism - Pyramidobacter sp. YE332
KEGG pathway pyy00740
Organism: Pyramidobacter sp. YE332 (Prokaryotes > Bacteria > Synergistota > Pyramidobacter)
Derived from the reference map by orthology, which does not show that the pathway is active here.
Class: Metabolism > Metabolism of cofactors and vitamins

Riboflavin biosynthesis, plants and bacteria, GTP => riboflavin/FMN/FAD (module M00125, partly present)
(1) GTP => 2,5-Diamino-6-(5-phospho-D-ribosylamino)pyrimidin-4(3H)-one. GTP + 4 H2O <=> Formate + 2,5-Diamino-6-(5-phospho-D-ribosylamino)pyrimidin-4(3H)-one + 2 Orthophosphate (R00425, EC 3.5.4.25). Catalysed by 3,4-dihydroxy 2-butanone 4-phosphate synthase / GTP cyclohydrolase II: RAH42_05000.
(2) 2,5-Diamino-6-(5-phospho-D-ribosylamino)pyrimidin-4(3H)-one => 5-Amino-6-(5'-phosphoribosylamino)uracil. 2,5-Diamino-6-(5-phospho-D-ribosylamino)pyrimidin-4(3H)-one + H2O <=> 5-Amino-6-(5'-phosphoribosylamino)uracil + Ammonia (R03459, EC 3.5.4.26). Catalysed by diaminohydroxyphosphoribosylaminopyrimidine deaminase / 5-amino-6-(5-phosphoribosylamino)uracil reductase: ribD (RAH42_09670).
(3) 5-Amino-6-(5'-phosphoribosylamino)uracil => 5-Amino-6-(5'-phospho-D-ribitylamino)uracil. 5-Amino-6-(5'-phospho-D-ribitylamino)uracil + NADP+ <=> 5-Amino-6-(5'-phosphoribosylamino)uracil + NADPH + H+ (R03458, EC 1.1.1.193). Catalysed by diaminohydroxyphosphoribosylaminopyrimidine deaminase / 5-amino-6-(5-phosphoribosylamino)uracil reductase: ribD.
(4) 5-Amino-6-(5'-phospho-D-ribitylamino)uracil => 5-Amino-6-(1-D-ribitylamino)uracil. Reaction R07280. No gene is listed for this step.
(5) New starting compound: D-Ribulose 5-phosphate => L-3,4-Dihydroxybutan-2-one 4-phosphate. D-Ribulose 5-phosphate <=> L-3,4-Dihydroxybutan-2-one 4-phosphate + Formate (R07281, EC 4.1.99.12). Catalysed by 3,4-dihydroxy 2-butanone 4-phosphate synthase / GTP cyclohydrolase II: RAH42_05000.
(6) 5-Amino-6-(1-D-ribitylamino)uracil + L-3,4-Dihydroxybutan-2-one 4-phosphate => 6,7-Dimethyl-8-(D-ribityl)lumazine. 5-Amino-6-(1-D-ribitylamino)uracil + L-3,4-Dihydroxybutan-2-one 4-phosphate <=> 6,7-Dimethyl-8-(D-ribityl)lumazine + 2 H2O + Orthophosphate (R04457, EC 2.5.1.78). Catalysed by 6,7-dimethyl-8-ribityllumazine synthase: ribE (RAH42_09660).
(7) 6,7-Dimethyl-8-(D-ribityl)lumazine => Riboflavin. 2 6,7-Dimethyl-8-(D-ribityl)lumazine <=> Riboflavin + 5-Amino-6-(1-D-ribitylamino)uracil (R00066, EC 2.5.1.9). Catalysed by riboflavin synthase: RAH42_09665.
(8) Riboflavin => FMN. ATP + Riboflavin <=> ADP + FMN (R00549, EC 2.7.1.26). Catalysed by riboflavin kinase / FMN adenylyltransferase: ribF (RAH42_09525).
(9) FMN => FAD. ATP + FMN <=> Diphosphate + FAD (R00161, EC 2.7.7.2). Catalysed by riboflavin kinase / FMN adenylyltransferase: ribF.

Further reactions
* Dimethylallyl diphosphate => Dimethylallyl phosphate. Dimethylallyl diphosphate + H2O <=> Dimethylallyl phosphate + Orthophosphate (R12896, EC 3.6.1.-). Catalysed by ADP-ribose diphosphatase: RAH42_06945.
* Prenol => Dimethylallyl phosphate. Prenol + ATP <=> Dimethylallyl phosphate + ADP (R12897, EC 2.7.1.-). Catalysed by hydroxyethylthiazole kinase: thiM (RAH42_09810).
